Glutamicibacter_sp__S1_bc1__testmultiplegenomes_RAST_fbamodel_SEED_model (TheMEMOLab/SalmonMicrobialGenomeAtlas_SMGA): Lipopolysaccharide biosynthesis
Organism: Glutamicibacter sp.
18 reactions and 2 genes.
The model file names no subsystems; reactions are grouped by the subsystem or pathway that their identifiers have in BiGG, VMH, KEGG or MetaCyc, so a group may be only a fragment of its pathway.

- UDP-N-acetylglucosamine + H+ + HMA => UDP-3-O-(beta-hydroxymyristoyl)-N-acetylglucosamine + ACP in the cytosol_0. 3 Hydroxytetradecanoly acyl carrier protein UDP N acetyl glucosamine 3 O 3 hydroxytetradecanoyltransferase (EC 2.3.1.129), encoded by Glutamicibacter_sp._S1_bc1__testmultiplegenomes.RAST.CDS.3665.
- H2O + UDP-3-O-(beta-hydroxymyristoyl)-N-acetylglucosamine => UDP-3-O-(beta-hydroxymyristoyl)-D-glucosamine + Acetate in the cytosol_0. UDP 3 O 3R 3 hydroxymyristoyl N acetylglucosamine amidohydrolase (EC 3.5.1.108), encoded by unknown gene.
- HMA + UDP-3-O-(beta-hydroxymyristoyl)-D-glucosamine => UDP-2,3-bis(3-hydroxytetradecanoyl)glucosamine + ACP in the cytosol_0. 3R 3 hydroxymyristoyl acyl carrier protein UDP 3 O 3R 3 hydroxymyristoyl alpha D glucosamine N acetyltransferase (EC 2.3.1.191), encoded by unknown gene.
- UDP-2,3-bis(3-hydroxytetradecanoyl)glucosamine + Lipid X => Lipid A disaccharide + UDP in the cytosol_0. UDP 2 3 bis3 hydroxytetradecanoylglucosamine 2 3 bis 3 hydroxytetradecanoyl alpha D glucosaminyl 1 phosphate 2 3 bis3 hydroxytetradecanoyl glucosaminyltransferase (EC 2.4.1.182), encoded by unknown gene.
- ATP + Lipid A disaccharide => Lipid IV(A) + H+ + ADP in the cytosol_0. ATP 2 3 2 3 tetrakis3 hydroxytetradecanoyl D glucosaminyl beta D 1 6 glucosaminyl alpha phosphate 4 O phosphotransferase (EC 2.7.1.130), encoded by unknown gene.
- CMP-KDO + Lipid IV(A) => H+ + KDO-lipid IV(A) + CMP in the cytosol_0. CMP 3 deoxy D manno oct 2 ulosonate lipid IVA 3 deoxy D manno oct 2 ulosonate transferase (EC 2.4.99.12), encoded by unknown gene.
- KDO-lipid IV(A) + CMP-KDO => CMP + kdo2-lipid iva + H+ in the cytosol_0. CMP 3 deoxy D manno oct 2 ulosonate KDO lipid IVA 3 deoxy D manno oct 2 ulosonate transferase (EC 2.4.99.13), encoded by unknown gene.
- kdo2-lipid iva + Dodecanoyl-ACP => ACP + Lauroyl-KDO2-lipid IV(A) in the cytosol_0. Endotoxin Synthesis (lauroyl transferase) (EC 2.3.1.-, 2.3.1.241), encoded by unknown gene.
- Lauroyl-KDO2-lipid IV(A) + Myristoyl-ACP => ACP + kdo2-lipid a in the cytosol_0. Endotoxin Synthesis (myristoyl transferase) (EC 2.3.1.-), encoded by unknown gene.
- UDP-2,3-bis(3-hydroxytetradecanoyl)glucosamine + H2O => UMP + 2 H+ + Lipid X in the cytosol_0. UDP 2 3 bis3R 3 hydroxymyristoyl alpha D glucosamine 2 3 bis3R 3 hydroxymyristoyl beta D glucosaminyl 1 phosphate phosphohydrolase (EC 3.6.1.54), encoded by unknown gene.
- Sedoheptulose7-phosphate => D-Glycero-D-manno-heptose7-phosphate in the cytosol_0. D glycero beta D manno heptose 7 phosphate aldose ketose isomerase (EC 5.3.1.28), encoded by unknown gene.
- D-Glycero-D-manno-heptose7-phosphate + ATP => D-Glycero-D-manno-heptose1-7-bisphosphate + H+ + ADP in the cytosol_0. ATP D glycero beta D manno heptose 7 phosphate 1 phosphotransferase (EC 2.7.1.167), encoded by unknown gene.
- H2O + D-Glycero-D-manno-heptose1-7-bisphosphate => Phosphate + D-Glycero-D-manno-heptose1-phosphate in the cytosol_0. D glycero beta D manno heptose 1 7 bisphosphate 7 phosphohydrolase (EC 3.1.3.82), encoded by unknown gene.
- ATP + D-Glycero-D-manno-heptose1-phosphate => PPi + ADP-D-glycero-D-manno-heptose in the cytosol_0. ATP D glycero beta D manno heptose 1 phosphate adenylyltransferase (EC 2.7.7.70), encoded by unknown gene.
- ADP-D-glycero-D-manno-heptose => ADP-L-glycero-D-manno-heptose in the cytosol_0. ADP-D-glycero-D-manno-heptose 6-epimerase (EC 5.1.3.20), encoded by unknown gene.
- Phosphoenolpyruvate + D-Arabinose5-phosphate + H2O => Phosphate + 3-Deoxy-D-manno-octulosonate8-phosphate in the cytosol_0. phosphoenolpyruvate D arabinose 5 phosphate C 1 carboxyvinyltransferase phosphate hydrolysing 2 carboxy 2 oxoethyl forming (EC 2.5.1.55, 4.1.2.16), encoded by unknown gene.
- H2O + 3-Deoxy-D-manno-octulosonate8-phosphate => Phosphate + KDO in the cytosol_0. 3-Deoxy-D-manno-octulosonate-8-phosphate 8-phosphohydrolase (EC 3.1.3.45), encoded by Glutamicibacter_sp._S1_bc1__testmultiplegenomes.RAST.CDS.1961.
- KDO + CTP => PPi + H+ + CMP-KDO in the cytosol_0. CTP:3-deoxy-D-manno-octulosonate cytidylyltransferase (EC 2.7.7.38), encoded by unknown gene.

Genes: Glutamicibacter_sp._S1_bc1__testmultiplegenomes.RAST.CDS.1961, Glutamicibacter_sp._S1_bc1__testmultiplegenomes.RAST.CDS.3665